A KEGG organism pathway
Organism: Castellaniella sp. MT123 (Prokaryotes > Bacteria > Betaproteobacteria > Castellaniella)
Derived from the reference map by orthology, which does not show that the pathway is active here.
Only part of this genome's gene assignments is listed here.

Genes:
secE (ABCV34_11680): preprotein translocase subunit SecE [K03073]
secF (ABCV34_15350): preprotein translocase subunit SecF [K03074]
secG (ABCV34_01315): preprotein translocase subunit SecG [K03075]
secY (ABCV34_11330): preprotein translocase subunit SecY [K03076]
tatA (ABCV34_11270): sec-independent protein translocase protein TatA [K03116]
yajC (ABCV34_15360): preprotein translocase subunit YajC [K03210]

This pathway is Bacterial secretion system - Castellaniella sp. MT123.
KEGG pathway cast03070
Class: Environmental Information Processing > Membrane transport
